# Amino acid metabolism > degradation > branched-chain amino acid > branched-chain alpha-keto acid dehydrogenase complex

Organism: Sequoiadendron giganteum
Source: MapMan bin assignment (PLAZA 5.0)

Amino acid metabolism > degradation > branched-chain amino acid > branched-chain alpha-keto acid dehydrogenase complex > E1 2-oxoisovalerate dehydrogenase subcomplex (1):
SEGI_07053

Amino acid metabolism > degradation > branched-chain amino acid > branched-chain alpha-keto acid dehydrogenase complex > dihydrolipoamide dehydrogenase component E3 (1):
SEGI_05331

Identifier: 4.2.7.2
Parent bin: Amino acid metabolism > degradation > branched-chain amino acid
Child terms with annotated genes: Amino acid metabolism > degradation > branched-chain amino acid > branched-chain alpha-keto acid dehydrogenase complex > E1 2-oxoisovalerate dehydrogenase subcomplex (1); Amino acid metabolism > degradation > branched-chain amino acid > branched-chain alpha-keto acid dehydrogenase complex > dihydrolipoamide dehydrogenase component E3 (1)
